Organism: Nocardioides gansuensis. Proteins placed by automatic annotation (unreviewed entries).

Sub-pathway: CO(2) and NH(3) from urea (urease route)
Step 1 of 1: urease (EC 3.5.1.5). Genes: ureC (DDE18_02270, A0A2T8FFI7)
  urea + 2 H2O + H(+) = hydrogencarbonate + 2 NH4(+) [RHEA:20557]

Pathway: urea degradation (nitrogen metabolism) in Nocardioides gansuensis.
